TRNA-queuosine biosynthesis in Thermoanaerobacter siderophilus SR4

Class: tRNA modification. Proteins placed by automatic annotation (unreviewed entries).

Member: preQ1 synthase (EC 1.7.1.13). Genes: queF (ThesiDRAFT1_1858, I9AFD7)
  7-aminomethyl-7-carbaguanine + 2 NADP(+) = 7-cyano-7-carbaguanine + 2 NADPH + 3 H(+) [RHEA:13409]
Member: tRNA-guanosine(34) preQ1 transglycosylase (EC 2.4.2.29). Genes: tgt (ThesiDRAFT1_2484, I8R1I3)
  7-aminomethyl-7-carbaguanine + guanosine(34) in tRNA = 7-aminomethyl-7-carbaguanosine(34) in tRNA + guanine [RHEA:24104]
Member: S-adenosylmethionine:tRNA ribosyltransferase-isomerase (EC 2.4.99.17). Genes: queA (ThesiDRAFT1_2485, I9KWB6)
  7-aminomethyl-7-carbaguanosine(34) in tRNA + S-adenosyl-L-methionine = epoxyqueuosine(34) in tRNA + adenine + L-methionine + 2 H(+) [RHEA:32155]
